A KEGG organism pathway
Organism: Candidatus Brocadia pituitae (Prokaryotes > Bacteria > Planctomycetota > Brocadia)
Projected from a reference pathway through KEGG orthologs, so not all of it need apply to this organism.

Genes:
  BPIT_26050: serine O-acetyltransferase [K00640; EC 2.3.1.30]

Name of this pathway: Exopolysaccharide biosynthesis - Candidatus Brocadia pituitae
KEGG pathway bpit00543
Class: Metabolism > Glycan biosynthesis and metabolism
